Thiamine biosynthesis in Pelodictyon luteolum DSM 273

Genome GCF_000012485.1 (Chlorobiota); 7 of 11 orthologous groups present.

- ThiC, 4-amino-2-methyl-5-hydroxymethylpyrimidine (HMP) synthase ThiC (COG0422; EC 4.1.99.17): PLUT_RS07580 (WP_011358194.1, 565 aa)
- ThiD, Hydroxymethylpyrimidine/phosphomethylpyrimidine kinase (COG0351; EC 2.7.1.49;EC 2.7.4.7): PLUT_RS05010 (WP_011357693.1, 269 aa)
- ThiS, Sulfur carrier protein ThiS (COG2104): PLUT_RS08095 (WP_011358290.1, 67 aa)
- ThiE, Thiamine monophosphate synthase (COG0352; EC 2.5.1.3): PLUT_RS05015 (WP_011357694.1, 212 aa), PLUT_RS05020 (WP_011357695.1, 214 aa)
- ThiG, Thiazole synthase ThiGH, ThiG subunit (COG2022; EC 2.8.1.10): PLUT_RS08100 (WP_041463881.1, 259 aa)
- ThiH, 2-iminoacetate synthase ThiH (COG1060; EC 4.1.99.19): PLUT_RS08105 (WP_011358292.1, 363 aa)
- ThiL, Thiamine monophosphate kinase (COG0611; EC 2.7.4.16): PLUT_RS09945 (WP_011358640.1, 354 aa)
Not found in this genome: ThiI (COG0301), ThiM (COG2145), ThiN (COG1564), ThiR (COG1992)
